Organism: Rattus norvegicus (translated from human by orthology)
Evidence: text mining, prediction, high-throughput screens or automatic expansion of pathway diagrams; not curated as such by hand

Text-mined or predicted regulation:
1. Transcription factors without a cited paper, each regulates transcription of [this gene product]: A0A8I5ZMQ8, Egr1, Esr1, Foxa1, Tfap2c [PAZAR, DoRothEA confidence D]; Fos [HOCOMOCO, PAZAR, DoRothEA confidence C]

Target: Vstm4
Identifier: A6KFU9